Glutathione biosynthesis in Exiguobacterium sp. AT1b

Class: Sulfur metabolism. Proteins placed by automatic annotation (unreviewed entries).

Sub-pathway: glutathione from L-cysteine and L-glutamate
Step 1 of 2: glutamate--cysteine ligase (EC 6.3.2.2); glutathione synthase (EC 6.3.2.3). Genes: gshAB (EAT1b_1422, C4KZ36)
  L-cysteine + L-glutamate + ATP = gamma-L-glutamyl-L-cysteine + ADP + phosphate + H(+) [RHEA:13285]
  gamma-L-glutamyl-L-cysteine + glycine + ATP = glutathione + ADP + phosphate + H(+) [RHEA:13557]
